# Vesicle trafficking > post-Golgi trafficking > target membrane fusion > membrane fusion complexes > Qb-type SNARE components > Sec20-group component

Organism: Spirodela polyrhiza
Source: MapMan bin assignment (PLAZA 5.0)

Genes assigned to this bin (1):
- Spipo0G0133500

Identifier: 22.3.5.1.2.5
Parent bin: Vesicle trafficking > post-Golgi trafficking > target membrane fusion > membrane fusion complexes > Qb-type SNARE components
